# Ether lipid metabolism - Akanthomyces muscarius
KEGG pathway amus00565
Organism: Akanthomyces muscarius (Eukaryotes > Fungi > Ascomycetes > Sordariomycetes)
Derived from the reference map by orthology, which does not show that the pathway is active here.
Class: Metabolism > Lipid metabolism

Reactions:
* O-1-Alk-1-enyl-2-acyl-sn-glycero-3-phosphoethanolamine => 1-(1-Alkenyl)-sn-glycero-3-phosphoethanolamine. O-1-Alk-1-enyl-2-acyl-sn-glycero-3-phosphoethanolamine + H2O <=> 1-(1-Alkenyl)-sn-glycero-3-phosphoethanolamine + Carboxylate (R07379, EC 3.1.1.4). Catalysed by TAG lipase / steryl ester hydrolase / phospholipase A2 / LPA acyltransferase: LMH87_005906; cytosolic phospholipase A2: LMH87_006958.
* O-1-Alk-1-enyl-2-acyl-sn-glycero-3-phosphoethanolamine => 1-Alkenyl-2-acylglycerol. O-1-Alk-1-enyl-2-acyl-sn-glycero-3-phosphoethanolamine + H2O <=> 1-Alkenyl-2-acylglycerol + Ethanolamine phosphate (R07381, EC 3.1.4.3). Catalysed by phospholipase C: LMH87_001326.
* O-1-Alk-1-enyl-2-acyl-sn-glycero-3-phosphoethanolamine <=> 1-Alkenyl-2-acylglycerol. O-1-Alk-1-enyl-2-acyl-sn-glycero-3-phosphoethanolamine + CMP <=> 1-Alkenyl-2-acylglycerol + CDP-ethanolamine (R07384, EC 2.7.8.1). Catalysed by ethanolaminephosphotransferase: LMH87_002395, LMH87_006814.
* 1-Radyl-2-acyl-sn-glycero-3-phosphocholine => 1-Organyl-2-lyso-sn-glycero-3-phosphocholine. 1-Radyl-2-acyl-sn-glycero-3-phosphocholine + H2O <=> 1-Organyl-2-lyso-sn-glycero-3-phosphocholine + Carboxylate (R07387, EC 3.1.1.4). Catalysed by TAG lipase / steryl ester hydrolase / phospholipase A2 / LPA acyltransferase: LMH87_005906; cytosolic phospholipase A2: LMH87_006958.
* 1-Alkyl-2-acylglycerol => 1-Alkyl-2-acylglycerophosphoethanolamine. CDP-ethanolamine + 1-Alkyl-2-acylglycerol <=> CMP + 1-Alkyl-2-acylglycerophosphoethanolamine (R06364, EC 2.7.8.1). Catalysed by ethanolaminephosphotransferase: LMH87_002395, LMH87_006814.
* O-Alkylglycerone phosphate => 1-Alkyl-sn-glycero-3-phosphate. 1-Alkyl-sn-glycero-3-phosphate + NADP+ <=> O-Alkylglycerone phosphate + NADPH + H+ (R04360, EC 1.1.1.101). Catalysed by 1-acylglycerone phosphate reductase: LMH87_007047, LMH87_010204, LMH87_010341.
